Organism: Beta vulgaris
Source: MapMan bin assignment (PLAZA 5.0)

Genes assigned to this bin (1):
- EL10Ac1g01844

MapMan bin: Multi-process regulation > UPR (Unfolded Protein Response) signalling > IRE1-bZIP60 pathway > transcription factor (bZIP60)
Identifier: 27.11.1.2
Parent bin: Multi-process regulation > UPR (Unfolded Protein Response) signalling > IRE1-bZIP60 pathway
